Urea degradation in Paenibacillus polysaccharolyticus

Class: Nitrogen metabolism. Proteins placed by automatic annotation (unreviewed entries).

Sub-pathway: CO(2) and NH(3) from urea (urease route)
Step 1 of 1: urease (EC 3.5.1.5). Genes: ureB (SAMN05720606_102266, A0A1G5CYQ8), ureC (SAMN05720606_102265, A0A1G5CZ51)
  urea + 2 H2O + H(+) = hydrogencarbonate + 2 NH4(+) [RHEA:20557]
